# RNA biosynthesis > RNA polymerase I-dependent transcription > basal transcription factor (TFIa/RRN3)

Organism: Glycine max
Source: MapMan bin assignment (MapMan store resource 533)

Genes assigned to this bin (2):
- LOC100812298 (RNA polymerase I-specific transcription initiation factor RRN3)
- LOC100814416 (RNA polymerase I-specific transcription initiation factor RRN3)

Identifier: 15.2.1
Parent bin: RNA biosynthesis > RNA polymerase I-dependent transcription
